# Tyrosine metabolism - Alpha proteobacterium HIMB5
KEGG pathway apm00350
Organism: Alpha proteobacterium HIMB5 (Prokaryotes > Bacteria > Alphaproteobacteria > unclassified Pelagibacteraceae)
Projected from a reference pathway through KEGG orthologs, so not all of it need apply to this organism.
Class: Metabolism > Amino acid metabolism

[Reactions]
L-Tyrosine <=> 3-(4-Hydroxyphenyl)pyruvate. L-Tyrosine + 2-Oxoglutarate <=> 3-(4-Hydroxyphenyl)pyruvate + L-Glutamate (R00734, EC 2.6.1.1, 2.6.1.9). Catalysed by aspartate aminotransferase: HIMB5_00001730; histidinol-phosphate aminotransferase: HIMB5_00000410.
Succinate semialdehyde => Succinate. Succinate semialdehyde + NAD+ + H2O <=> Succinate + NADH + H+ (R00713, EC 1.2.1.16). Catalysed by succinate-semialdehyde dehydrogenase / glutarate-semialdehyde dehydrogenase: HIMB5_00003570.
Succinate semialdehyde => Succinate. Succinate semialdehyde + NADP+ + H2O <=> Succinate + NADPH + H+ (R00714, EC 1.2.1.16, 1.2.1.79). Catalysed by succinate-semialdehyde dehydrogenase / glutarate-semialdehyde dehydrogenase: HIMB5_00003570.

[Compounds on the reference map, across all species]
Pyruvate; Succinate; L-Tyrosine; Fumarate; Phenol; Acetoacetate; Succinate semialdehyde; 3,4-Dihydroxy-L-phenylalanine; Tyramine; Hydroquinone; Homogentisate; L-Noradrenaline; 2,5-Dihydroxybenzoate; 4-Hydroxyphenylacetate; L-Adrenaline; 4-Coumarate; Dopaquinone; 4-Maleylacetoacetate; 3,5-Diiodo-L-tyrosine; 4-Fumarylacetoacetate; 3,4-Dihydroxyphenylacetate; 3-(4-Hydroxyphenyl)pyruvate; Maleic acid; L-Dopachrome; Thyroxine; Rosmarinate; Maleylpyruvate; N-Methyltyramine; Triiodothyronine; 3-Fumarylpyruvate; 3-Iodo-L-tyrosine; 2-Oxohept-3-enedioate; 4-Chlorophenylacetate; Dopamine; 4-Hydroxyphenylacetaldehyde; (R)-3-(4-Hydroxyphenyl)lactate; 3,4-Dihydroxyphenylacetaldehyde; 3-(3,4-Dihydroxyphenyl)pyruvate; 5-Carboxy-2-oxohept-3-enedioate; 5,6-Dihydroxyindole-2-carboxylate; 5-Carboxymethyl-2-hydroxymuconate; 3-Amino-3-(4-hydroxyphenyl)propanoate; 2-Hydroxy-5-carboxymethylmuconate semialdehyde; 4-(L-Alanin-3-yl)-2-hydroxy-cis,cis-muconate 6-semialdehyde; 5-(L-Alanin-3-yl)-2-hydroxy-cis,cis-muconate 6-semialdehyde; 4-Hydroxyphenylacetyl-CoA; 2-Hydroxy-3-(4-hydroxyphenyl)propenoate; 3,4-Dihydroxyphenylethyleneglycol; 3,4-Dihydroxymandelaldehyde; 5,6-Dihydroxyindole; Indole-5,6-quinone; 3,4-Dihydroxymandelate; 3-Methoxy-4-hydroxyphenylacetaldehyde; Homovanillate; 3-Methoxy-4-hydroxyphenylglycolaldehyde; 3-Methoxy-4-hydroxymandelate; Gentisate aldehyde; 3-Methoxytyramine; L-Metanephrine; L-Normetanephrine; 3-Hydroxyphenylacetate; 3-Methoxy-4-hydroxyphenylethyleneglycol; 4-Hydroxyphenylacetylglutamic acid; p-Hydroxyphenylacetylglycine; 2-Hydroxyhepta-2,4-dienedioate; 2-Carboxy-2,3-dihydro-5,6-dihydroxyindole; 4-Hydroxyphenylethanol; Salidroside; Stizolobate; Stizolobinate; Hordenine; 2,4-Dihydroxyhept-2-enedioate; 3,4-Dihydroxyphenylpropanoate; Cysteinyldopa; Phaeomelanin; Eumelanin; 5,6-Indolequinone-2-carboxylic acid; (R)-3-(3,4-Dihydroxyphenyl)lactate; Atromentin

[Related pathways]
Citrate cycle (TCA cycle); Phenylalanine metabolism; Phenylalanine, tyrosine and tryptophan biosynthesis; Pyruvate metabolism; Butanoate metabolism
